Pathway: Lipoic acid metabolism - Halomonas alkalicola
KEGG pathway halw00785
Organism: Halomonas alkalicola (Prokaryotes > Bacteria > other Gammaproteobacteria > Halomonas)
Genes are placed on KEGG's reference pathway by orthology. The organism may not use every step.
Only part of this genome's gene assignments is listed here.
Class: Metabolism > Metabolism of cofactors and vitamins

Lipoic acid biosynthesis, plants and bacteria, octanoyl-ACP => dihydrolipoyl-E2/H (module M00881, complete in this genome):
Step 1: Octanoyl-[acp] => [Lipoyl-carrier protein E2]-N6-octanoyl-L-lysine. Octanoyl-[acp] + Lipoyl-carrier protein E2 <=> [Lipoyl-carrier protein E2]-N6-octanoyl-L-lysine + Acyl-carrier protein (R12427, EC 2.3.1.181). Catalysed by lipoyl(octanoyl) transferase: lipB (B6N23_16480).
Step 2: [Lipoyl-carrier protein E2]-N6-octanoyl-L-lysine => Enzyme N6-(dihydrolipoyl)lysine. [Lipoyl-carrier protein E2]-N6-octanoyl-L-lysine + [Fe-S] cluster scaffold protein carrying a [4Fe-4S]2+ cluster + 2 S-Adenosyl-L-methionine + 2 Reduced [2Fe-2S] ferredoxin + 8 H+ <=> Enzyme N6-(dihydrolipoyl)lysine + [Fe-S] cluster scaffold protein + 2 Hydrogen sulfide + 4 Fe2+ + 2 L-Methionine + 2 5'-Deoxyadenosine + 2 Oxidized [2Fe-2S] ferredoxin (R12423, EC 2.8.1.8). Catalysed by lipoyl synthase: lipA (B6N23_16485).
Step 3: From the substrate of step 1: Octanoyl-[acp] => [Glycine cleavage system H]-N6-octanoyl-L-lysine. Octanoyl-[acp] + Glycine cleavage system H <=> [Glycine cleavage system H]-N6-octanoyl-L-lysine + Acyl-carrier protein (R12428, EC 2.3.1.181). Catalysed by lipoyl(octanoyl) transferase: lipB.
Step 4: [Glycine cleavage system H]-N6-octanoyl-L-lysine => Dihydrolipoylprotein. [Glycine cleavage system H]-N6-octanoyl-L-lysine + [Fe-S] cluster scaffold protein carrying a [4Fe-4S]2+ cluster + 2 S-Adenosyl-L-methionine + 2 Reduced [2Fe-2S] ferredoxin + 8 H+ <=> Dihydrolipoylprotein + [Fe-S] cluster scaffold protein + 2 Hydrogen sulfide + 4 Fe2+ + 2 L-Methionine + 2 5'-Deoxyadenosine + 2 Oxidized [2Fe-2S] ferredoxin (R12424, EC 2.8.1.8). Catalysed by lipoyl synthase: lipA.

Glycine cleavage system (module M00621, partly present):
Step 1: Glycine + Lipoylprotein <=> [Protein]-S8-aminomethyldihydrolipoyllysine + CO2 (R03425, EC 1.4.4.2). Catalysed by glycine cleavage system P protein (glycine dehydrogenase): gcvP (B6N23_01080).
Step 2: [Protein]-S8-aminomethyldihydrolipoyllysine + Tetrahydrofolate <=> Dihydrolipoylprotein + 5,10-Methylenetetrahydrofolate + Ammonia (R04125, EC 2.1.2.10). Catalysed by glycine cleavage system T protein (aminomethyltransferase): gcvT (B6N23_01065).
Step 3: Dihydrolipoylprotein <=> Lipoylprotein. Reaction R03815.
Step 4: From the substrate of step 2: Glycine + Tetrahydrofolate => Ammonia + 5,10-Methylenetetrahydrofolate. Glycine + Tetrahydrofolate + NAD+ <=> 5,10-Methylenetetrahydrofolate + Ammonia + CO2 + NADH + H+ (R01221, EC 1.4.1.27). Catalysed by glycine cleavage system P protein (glycine dehydrogenase): gcvP; glycine cleavage system T protein (aminomethyltransferase): gcvT; glycine cleavage system H protein: gcvH (B6N23_01075).

Further reactions:
  Pyruvate + Thiamin diphosphate => 2-(alpha-Hydroxyethyl)thiamine diphosphate. Pyruvate + Thiamin diphosphate <=> 2-(alpha-Hydroxyethyl)thiamine diphosphate + CO2 (R00014, EC 1.2.4.1). Catalysed by pyruvate dehydrogenase E1 component: aceE (B6N23_06950).
  2-(alpha-Hydroxyethyl)thiamine diphosphate + Enzyme N6-(lipoyl)lysine <=> [Dihydrolipoyllysine-residue acetyltransferase] S-acetyldihydrolipoyllysine + Thiamin diphosphate (R03270, EC 1.2.4.1). Catalysed by pyruvate dehydrogenase E1 component: aceE.
  [Dihydrolipoyllysine-residue acetyltransferase] S-acetyldihydrolipoyllysine => Acetyl-CoA + Enzyme N6-(dihydrolipoyl)lysine. Acetyl-CoA + Enzyme N6-(dihydrolipoyl)lysine <=> CoA + [Dihydrolipoyllysine-residue acetyltransferase] S-acetyldihydrolipoyllysine (R02569, EC 2.3.1.12). Catalysed by pyruvate dehydrogenase E2 component (dihydrolipoyllysine-residue acetyltransferase): aceF (B6N23_06945).
  2-Oxoglutarate + Thiamin diphosphate => 3-Carboxy-1-hydroxypropyl-ThPP. 2-Oxoglutarate + Thiamin diphosphate <=> 3-Carboxy-1-hydroxypropyl-ThPP + CO2 (R00621, EC 1.2.4.2). Catalysed by 2-oxoglutarate dehydrogenase E1 component: B6N23_05065.
  3-Carboxy-1-hydroxypropyl-ThPP + Enzyme N6-(lipoyl)lysine <=> [Dihydrolipoyllysine-residue succinyltransferase] S-succinyldihydrolipoyllysine + Thiamin diphosphate (R03316, EC 1.2.4.2). Catalysed by 2-oxoglutarate dehydrogenase E1 component: B6N23_05065.
  Links Thiamin diphosphate + 3-Methyl-2-oxobutanoic acid and 2-Methyl-1-hydroxypropyl-ThPP. 3-Methyl-2-oxobutanoic acid + Thiamin diphosphate <=> 2-Methyl-1-hydroxypropyl-ThPP + CO2 (R07599, EC 1.2.4.4). Catalysed by 2-oxoisovalerate dehydrogenase E1 component: B6N23_15315.
  Links 2-Methyl-1-hydroxypropyl-ThPP + Enzyme N6-(lipoyl)lysine and Thiamin diphosphate + [Dihydrolipoyllysine-residue (2-methylpropanoyl)transferase] S-(2-methylpropanoyl)dihydrolipoyllysine. 2-Methyl-1-hydroxypropyl-ThPP + Enzyme N6-(lipoyl)lysine <=> [Dihydrolipoyllysine-residue (2-methylpropanoyl)transferase] S-(2-methylpropanoyl)dihydrolipoyllysine + Thiamin diphosphate (R07600, EC 1.2.4.4). Catalysed by 2-oxoisovalerate dehydrogenase E1 component: B6N23_15315.
  Links Thiamin diphosphate + 4-Methyl-2-oxopentanoate and 3-Methyl-1-hydroxybutyl-ThPP. 4-Methyl-2-oxopentanoate + Thiamin diphosphate <=> 3-Methyl-1-hydroxybutyl-ThPP + CO2 (R07601, EC 1.2.4.4). Catalysed by 2-oxoisovalerate dehydrogenase E1 component: B6N23_15315.
  Links 3-Methyl-1-hydroxybutyl-ThPP + Enzyme N6-(lipoyl)lysine and Thiamin diphosphate + [Dihydrolipoyllysine-residue (2-methylpropanoyl)transferase] S-(3-methylbutanoyl)dihydrolipoyllysine. 3-Methyl-1-hydroxybutyl-ThPP + Enzyme N6-(lipoyl)lysine <=> [Dihydrolipoyllysine-residue (2-methylpropanoyl)transferase] S-(3-methylbutanoyl)dihydrolipoyllysine + Thiamin diphosphate (R07602, EC 1.2.4.4). Catalysed by 2-oxoisovalerate dehydrogenase E1 component: B6N23_15315.
  Links Thiamin diphosphate + (S)-3-Methyl-2-oxopentanoic acid and 2-Methyl-1-hydroxybutyl-ThPP. (S)-3-Methyl-2-oxopentanoic acid + Thiamin diphosphate <=> 2-Methyl-1-hydroxybutyl-ThPP + CO2 (R07603, EC 1.2.4.4). Catalysed by 2-oxoisovalerate dehydrogenase E1 component: B6N23_15315.
  Links 2-Methyl-1-hydroxybutyl-ThPP + Enzyme N6-(lipoyl)lysine and Thiamin diphosphate + [Dihydrolipoyllysine-residue (2-methylpropanoyl)transferase] S-(2-methylbutanoyl)dihydrolipoyllysine. 2-Methyl-1-hydroxybutyl-ThPP + Enzyme N6-(lipoyl)lysine <=> [Dihydrolipoyllysine-residue (2-methylpropanoyl)transferase] S-(2-methylbutanoyl)dihydrolipoyllysine + Thiamin diphosphate (R07604, EC 1.2.4.4). Catalysed by 2-oxoisovalerate dehydrogenase E1 component: B6N23_15315.
  [Dihydrolipoyllysine-residue succinyltransferase] S-glutaryldihydrolipoyllysine => Enzyme N6-(dihydrolipoyl)lysine + Glutaryl-CoA. Glutaryl-CoA + Enzyme N6-(dihydrolipoyl)lysine <=> CoA + [Dihydrolipoyllysine-residue succinyltransferase] S-glutaryldihydrolipoyllysine (R02571, EC 2.3.1.61). Catalysed by 2-oxoglutarate dehydrogenase E2 component (dihydrolipoamide succinyltransferase): odhB (B6N23_05060).
  [Dihydrolipoyllysine-residue succinyltransferase] S-succinyldihydrolipoyllysine => Succinyl-CoA + Enzyme N6-(dihydrolipoyl)lysine. Succinyl-CoA + Enzyme N6-(dihydrolipoyl)lysine <=> CoA + [Dihydrolipoyllysine-residue succinyltransferase] S-succinyldihydrolipoyllysine (R02570, EC 2.3.1.61). Catalysed by 2-oxoglutarate dehydrogenase E2 component (dihydrolipoamide succinyltransferase): odhB.

Modules complete in this genome:
  Lipoic acid biosynthesis, plants and bacteria, octanoyl-ACP => dihydrolipoyl-E2/H (M00881)
